Organism: Shewanella woodyi ATCC 51908. Proteins placed by automatic annotation (unreviewed entries).

Sub-pathway: phosphatidylglycerol from CDP-diacylglycerol
Step 2 of 2: phosphatidylglycerophosphatase (EC 3.1.3.27). Genes: Swoo_1388 (B1KJK7)
  a 1,2-diacyl-sn-glycero-3-phospho-(1'-sn-glycero-3'-phosphate) + H2O = a 1,2-diacyl-sn-glycero-3-phospho-(1'-sn-glycerol) + phosphate [RHEA:33751]

Pathway: phosphatidylglycerol biosynthesis (phospholipid metabolism) in Shewanella woodyi ATCC 51908.
